A KEGG organism pathway
Organism: Metapseudomonas lalkuanensis (Prokaryotes > Bacteria > other Gammaproteobacteria > Metapseudomonas)
The steps and any description are KEGG's general ones. This genome's genes are matched to them by orthology.

Reaction sequence 1:
(1) Acetyl-[acyl-carrier protein] + Malonyl-[acyl-carrier protein] => Acetoacetyl-[acp]. Acetyl-[acyl-carrier protein] + Malonyl-[acyl-carrier protein] <=> Acetoacetyl-[acp] + CO2 + Acyl-carrier protein (R04355, EC 2.3.1.179, 2.3.1.41). Catalysed by 3-oxoacyl-[acyl-carrier-protein] synthase I: fabB (FXN65_10190); 3-oxoacyl-[acyl-carrier-protein] synthase II: fabF (FXN65_18605).
(2) Acetoacetyl-[acp] <=> (3R)-3-Hydroxybutanoyl-[acyl-carrier protein]. (3R)-3-Hydroxybutanoyl-[acyl-carrier protein] + NADP+ <=> Acetoacetyl-[acp] + NADPH + H+ (R04533, EC 1.1.1.100). Catalysed by 3-oxoacyl-[acyl-carrier protein] reductase: FXN65_06715, FXN65_07555, FXN65_09000, FXN65_11985, FXN65_12795, fabG (FXN65_18615), FXN65_22710, FXN65_24620.
(3) (3R)-3-Hydroxybutanoyl-[acyl-carrier protein] <=> But-2-enoyl-[acyl-carrier protein]. (3R)-3-Hydroxybutanoyl-[acyl-carrier protein] <=> But-2-enoyl-[acyl-carrier protein] + H2O (R04428, EC 4.2.1.59). Catalysed by 3-hydroxyacyl-[acyl-carrier protein] dehydratase / trans-2-decenoyl-[acyl-carrier protein] isomerase: fabA (FXN65_10195); 3-hydroxyacyl-[acyl-carrier-protein] dehydratase: fabZ (FXN65_21890).
(4) But-2-enoyl-[acyl-carrier protein] <=> Butyryl-[acp]. Butyryl-[acp] + NAD+ <=> But-2-enoyl-[acyl-carrier protein] + NADH + H+ (R04429, EC 1.3.1.9). Catalysed by enoyl-[acyl-carrier protein] reductase I: FXN65_18000. Alternatively: Butyryl-[acp] + NADP+ <=> But-2-enoyl-[acyl-carrier protein] + NADPH + H+ (R04430, EC 1.3.1.10). Catalysed by enoyl-[acyl-carrier protein] reductase I: FXN65_18000.
(5) Butyryl-[acp] + Malonyl-[acyl-carrier protein] => 3-Oxohexanoyl-[acp]. Butyryl-[acp] + Malonyl-[acyl-carrier protein] <=> 3-Oxohexanoyl-[acp] + CO2 + Acyl-carrier protein (R04952, EC 2.3.1.179, 2.3.1.41). Catalysed by 3-oxoacyl-[acyl-carrier-protein] synthase I: fabB; 3-oxoacyl-[acyl-carrier-protein] synthase II: fabF.
(6) 3-Oxohexanoyl-[acp] <=> (3R)-3-Hydroxyhexanoyl-[acyl-carrier protein]. (3R)-3-Hydroxyhexanoyl-[acyl-carrier protein] + NADP+ <=> 3-Oxohexanoyl-[acp] + NADPH + H+ (R04953, EC 1.1.1.100). Catalysed by 3-oxoacyl-[acyl-carrier protein] reductase: FXN65_06715, FXN65_07555, FXN65_09000, FXN65_11985, FXN65_12795, fabG, FXN65_22710, FXN65_24620.
(7) (3R)-3-Hydroxyhexanoyl-[acyl-carrier protein] <=> trans-Hex-2-enoyl-[acp]. (3R)-3-Hydroxyhexanoyl-[acyl-carrier protein] <=> trans-Hex-2-enoyl-[acp] + H2O (R04954, EC 4.2.1.59). Catalysed by 3-hydroxyacyl-[acyl-carrier protein] dehydratase / trans-2-decenoyl-[acyl-carrier protein] isomerase: fabA; 3-hydroxyacyl-[acyl-carrier-protein] dehydratase: fabZ.
(8) trans-Hex-2-enoyl-[acp] <=> Hexanoyl-[acp]. Hexanoyl-[acp] + NAD+ <=> trans-Hex-2-enoyl-[acp] + NADH + H+ (R04955, EC 1.3.1.9). Catalysed by enoyl-[acyl-carrier protein] reductase I: FXN65_18000. Alternatively: Hexanoyl-[acp] + NADP+ <=> trans-Hex-2-enoyl-[acp] + NADPH + H+ (R04956, EC 1.3.1.10). Catalysed by enoyl-[acyl-carrier protein] reductase I: FXN65_18000.
(9) Hexanoyl-[acp] + Malonyl-[acyl-carrier protein] => 3-Oxooctanoyl-[acp]. Hexanoyl-[acp] + Malonyl-[acyl-carrier protein] <=> 3-Oxooctanoyl-[acp] + CO2 + Acyl-carrier protein (R04957, EC 2.3.1.179, 2.3.1.41). Catalysed by 3-oxoacyl-[acyl-carrier-protein] synthase I: fabB; 3-oxoacyl-[acyl-carrier-protein] synthase II: fabF.
(10) 3-Oxooctanoyl-[acp] <=> (3R)-3-Hydroxyoctanoyl-[acyl-carrier protein]. (3R)-3-Hydroxyoctanoyl-[acyl-carrier protein] + NADP+ <=> 3-Oxooctanoyl-[acp] + NADPH + H+ (R04536, EC 1.1.1.100). Catalysed by 3-oxoacyl-[acyl-carrier protein] reductase: FXN65_06715, FXN65_07555, FXN65_09000, FXN65_11985, FXN65_12795, fabG, FXN65_22710, FXN65_24620.
(11) (3R)-3-Hydroxyoctanoyl-[acyl-carrier protein] <=> trans-Oct-2-enoyl-[acp]. (3R)-3-Hydroxyoctanoyl-[acyl-carrier protein] <=> trans-Oct-2-enoyl-[acp] + H2O (R04537, EC 4.2.1.59). Catalysed by 3-hydroxyacyl-[acyl-carrier protein] dehydratase / trans-2-decenoyl-[acyl-carrier protein] isomerase: fabA; 3-hydroxyacyl-[acyl-carrier-protein] dehydratase: fabZ.
(12) trans-Oct-2-enoyl-[acp] <=> Octanoyl-[acp]. Octanoyl-[acp] + NAD+ <=> trans-Oct-2-enoyl-[acp] + NADH + H+ (R04958, EC 1.3.1.9). Catalysed by enoyl-[acyl-carrier protein] reductase I: FXN65_18000. Alternatively: Octanoyl-[acp] + NADP+ <=> trans-Oct-2-enoyl-[acp] + NADPH + H+ (R04959, EC 1.3.1.10). Catalysed by enoyl-[acyl-carrier protein] reductase I: FXN65_18000.
(13) Octanoyl-[acp] + Malonyl-[acyl-carrier protein] => 3-Oxodecanoyl-[acp]. Octanoyl-[acp] + Malonyl-[acyl-carrier protein] <=> 3-Oxodecanoyl-[acp] + CO2 + Acyl-carrier protein (R04960, EC 2.3.1.179, 2.3.1.41). Catalysed by 3-oxoacyl-[acyl-carrier-protein] synthase I: fabB; 3-oxoacyl-[acyl-carrier-protein] synthase II: fabF.
(14) 3-Oxodecanoyl-[acp] <=> (3R)-3-Hydroxydecanoyl-[acyl-carrier protein]. (3R)-3-Hydroxydecanoyl-[acyl-carrier protein] + NADP+ <=> 3-Oxodecanoyl-[acp] + NADPH (R04534, EC 1.1.1.100). Catalysed by 3-oxoacyl-[acyl-carrier protein] reductase: FXN65_06715, FXN65_07555, FXN65_09000, FXN65_11985, FXN65_12795, fabG, FXN65_22710, FXN65_24620.
(15) (3R)-3-Hydroxydecanoyl-[acyl-carrier protein] <=> trans-Dec-2-enoyl-[acp]. (3R)-3-Hydroxydecanoyl-[acyl-carrier protein] <=> trans-Dec-2-enoyl-[acp] + H2O (R04535, EC 4.2.1.59). Catalysed by 3-hydroxyacyl-[acyl-carrier protein] dehydratase / trans-2-decenoyl-[acyl-carrier protein] isomerase: fabA; 3-hydroxyacyl-[acyl-carrier-protein] dehydratase: fabZ.
(16) trans-Dec-2-enoyl-[acp] <=> Decanoyl-[acp]. Decanoyl-[acp] + NAD+ <=> trans-Dec-2-enoyl-[acp] + NADH + H+ (R04961, EC 1.3.1.9). Catalysed by enoyl-[acyl-carrier protein] reductase I: FXN65_18000. Alternatively: Decanoyl-[acp] + NADP+ <=> trans-Dec-2-enoyl-[acp] + NADPH + H+ (R04962, EC 1.3.1.10). Catalysed by enoyl-[acyl-carrier protein] reductase I: FXN65_18000.
(17) Decanoyl-[acp] + Malonyl-[acyl-carrier protein] => 3-Oxododecanoyl-[acp]. Decanoyl-[acp] + Malonyl-[acyl-carrier protein] <=> 3-Oxododecanoyl-[acp] + CO2 + Acyl-carrier protein (R04963, EC 2.3.1.179, 2.3.1.41). Catalysed by 3-oxoacyl-[acyl-carrier-protein] synthase I: fabB; 3-oxoacyl-[acyl-carrier-protein] synthase II: fabF.
(18) 3-Oxododecanoyl-[acp] <=> (3R)-3-Hydroxydodecanoyl-[acyl-carrier protein]. (3R)-3-Hydroxydodecanoyl-[acyl-carrier protein] + NADP+ <=> 3-Oxododecanoyl-[acp] + NADPH + H+ (R04964, EC 1.1.1.100). Catalysed by 3-oxoacyl-[acyl-carrier protein] reductase: FXN65_06715, FXN65_07555, FXN65_09000, FXN65_11985, FXN65_12795, fabG, FXN65_22710, FXN65_24620.
(19) (3R)-3-Hydroxydodecanoyl-[acyl-carrier protein] <=> trans-Dodec-2-enoyl-[acp]. (3R)-3-Hydroxydodecanoyl-[acyl-carrier protein] <=> trans-Dodec-2-enoyl-[acp] + H2O (R04965, EC 4.2.1.59). Catalysed by 3-hydroxyacyl-[acyl-carrier protein] dehydratase / trans-2-decenoyl-[acyl-carrier protein] isomerase: fabA; 3-hydroxyacyl-[acyl-carrier-protein] dehydratase: fabZ.
(20) trans-Dodec-2-enoyl-[acp] <=> Dodecanoyl-[acyl-carrier protein]. Dodecanoyl-[acyl-carrier protein] + NAD+ <=> trans-Dodec-2-enoyl-[acp] + NADH + H+ (R04724, EC 1.3.1.9). Catalysed by enoyl-[acyl-carrier protein] reductase I: FXN65_18000. Alternatively: Dodecanoyl-[acyl-carrier protein] + NADP+ <=> trans-Dodec-2-enoyl-[acp] + NADPH + H+ (R04725, EC 1.3.1.10). Catalysed by enoyl-[acyl-carrier protein] reductase I: FXN65_18000.
(21) Dodecanoyl-[acyl-carrier protein] + Malonyl-[acyl-carrier protein] => 3-Oxotetradecanoyl-[acp]. Dodecanoyl-[acyl-carrier protein] + Malonyl-[acyl-carrier protein] <=> 3-Oxotetradecanoyl-[acp] + CO2 + Acyl-carrier protein (R04726, EC 2.3.1.179, 2.3.1.41). Catalysed by 3-oxoacyl-[acyl-carrier-protein] synthase I: fabB; 3-oxoacyl-[acyl-carrier-protein] synthase II: fabF.
(22) 3-Oxotetradecanoyl-[acp] <=> (3R)-3-Hydroxytetradecanoyl-[acyl-carrier protein]. (3R)-3-Hydroxytetradecanoyl-[acyl-carrier protein] + NADP+ <=> 3-Oxotetradecanoyl-[acp] + NADPH + H+ (R04566, EC 1.1.1.100). Catalysed by 3-oxoacyl-[acyl-carrier protein] reductase: FXN65_06715, FXN65_07555, FXN65_09000, FXN65_11985, FXN65_12795, fabG, FXN65_22710, FXN65_24620.
(23) (3R)-3-Hydroxytetradecanoyl-[acyl-carrier protein] <=> trans-Tetradec-2-enoyl-[acp]. (3R)-3-Hydroxytetradecanoyl-[acyl-carrier protein] <=> trans-Tetradec-2-enoyl-[acp] + H2O (R04568, EC 4.2.1.59). Catalysed by 3-hydroxyacyl-[acyl-carrier protein] dehydratase / trans-2-decenoyl-[acyl-carrier protein] isomerase: fabA; 3-hydroxyacyl-[acyl-carrier-protein] dehydratase: fabZ.
(24) trans-Tetradec-2-enoyl-[acp] <=> Tetradecanoyl-[acp]. Tetradecanoyl-[acp] + NAD+ <=> trans-Tetradec-2-enoyl-[acp] + NADH + H+ (R04966, EC 1.3.1.9). Catalysed by enoyl-[acyl-carrier protein] reductase I: FXN65_18000. Alternatively: Tetradecanoyl-[acp] + NADP+ <=> trans-Tetradec-2-enoyl-[acp] + NADPH + H+ (R04967, EC 1.3.1.10). Catalysed by enoyl-[acyl-carrier protein] reductase I: FXN65_18000.
(25) Tetradecanoyl-[acp] + Malonyl-[acyl-carrier protein] => 3-Oxohexadecanoyl-[acp]. Tetradecanoyl-[acp] + Malonyl-[acyl-carrier protein] <=> 3-Oxohexadecanoyl-[acp] + CO2 + Acyl-carrier protein (R04968, EC 2.3.1.179, 2.3.1.41). Catalysed by 3-oxoacyl-[acyl-carrier-protein] synthase I: fabB; 3-oxoacyl-[acyl-carrier-protein] synthase II: fabF.
(26) 3-Oxohexadecanoyl-[acp] <=> (3R)-3-Hydroxypalmitoyl-[acyl-carrier protein]. (3R)-3-Hydroxypalmitoyl-[acyl-carrier protein] + NADP+ <=> 3-Oxohexadecanoyl-[acp] + NADPH + H+ (R04543, EC 1.1.1.100). Catalysed by 3-oxoacyl-[acyl-carrier protein] reductase: FXN65_06715, FXN65_07555, FXN65_09000, FXN65_11985, FXN65_12795, fabG, FXN65_22710, FXN65_24620.
(27) (3R)-3-Hydroxypalmitoyl-[acyl-carrier protein] <=> trans-Hexadec-2-enoyl-[acp]. (3R)-3-Hydroxypalmitoyl-[acyl-carrier protein] <=> trans-Hexadec-2-enoyl-[acp] + H2O (R04544, EC 4.2.1.59). Catalysed by 3-hydroxyacyl-[acyl-carrier protein] dehydratase / trans-2-decenoyl-[acyl-carrier protein] isomerase: fabA; 3-hydroxyacyl-[acyl-carrier-protein] dehydratase: fabZ.
(28) trans-Hexadec-2-enoyl-[acp] <=> Hexadecanoyl-[acp]. Hexadecanoyl-[acp] + NAD+ <=> trans-Hexadec-2-enoyl-[acp] + NADH + H+ (R04969, EC 1.3.1.9). Catalysed by enoyl-[acyl-carrier protein] reductase I: FXN65_18000. Alternatively: Hexadecanoyl-[acp] + NADP+ <=> trans-Hexadec-2-enoyl-[acp] + NADPH + H+ (R04970, EC 1.3.1.10). Catalysed by enoyl-[acyl-carrier protein] reductase I: FXN65_18000.

Reaction sequence 2 (genes listed for only part of it):
(1) Acetyl-CoA <=> Malonyl-CoA. ATP + Acetyl-CoA + HCO3- <=> ADP + Orthophosphate + Malonyl-CoA (R00742, EC 6.4.1.2). Catalysed by acetyl-CoA carboxylase, biotin carboxylase subunit: accC (FXN65_24955); acetyl-CoA carboxylase carboxyl transferase subunit alpha: accA (FXN65_21865); acetyl-CoA carboxylase carboxyl transferase subunit beta: FXN65_09345; acetyl-CoA carboxylase biotin carboxyl carrier protein: FXN65_24950.
(2) Malonyl-CoA => Malonyl-[acyl-carrier protein]. Malonyl-CoA + Acyl-carrier protein <=> CoA + Malonyl-[acyl-carrier protein] (R01626, EC 2.3.1.39). Catalysed by [acyl-carrier-protein] S-malonyltransferase: fabD (FXN65_18620).
(3) From the substrate of step 1: Acetyl-CoA => Acetyl-[acyl-carrier protein]. Reaction R01624. No gene is listed for this step.
(4) Acetyl-[acyl-carrier protein] + Malonyl-[acyl-carrier protein] => Acetoacetyl-[acp]. Reaction R04355 (fabB, fabF), as in step 1 of reaction sequence 1.
Alternative to steps 3-4: Acetyl-CoA + Malonyl-[acyl-carrier protein] => Acetoacetyl-[acp]. Acetyl-CoA + Malonyl-[acyl-carrier protein] <=> Acetoacetyl-[acp] + CoA + CO2 (R10707, EC 2.3.1.180). Catalysed by acetoacetyl-[acyl-carrier protein] synthase: FXN65_26485.

Further reactions:
Hexadecanoic acid => Palmitoyl-CoA. ATP + Hexadecanoic acid + CoA <=> AMP + Palmitoyl-CoA + Diphosphate (R01280, EC 6.2.1.3). Catalysed by long-chain-fatty-acid---CoA ligase: FXN65_10220, FXN65_13125, FXN65_13580, FXN65_19640, FXN65_20505, FXN65_20510.
Acyl-[acyl-carrier protein] + Malonyl-[acyl-carrier protein] => 3-Oxoacyl-[acyl-carrier protein]. Acyl-[acyl-carrier protein] + Malonyl-[acyl-carrier protein] <=> 3-Oxoacyl-[acyl-carrier protein] + CO2 + Acyl-carrier protein (R02768, EC 2.3.1.179, 2.3.1.41). Catalysed by 3-oxoacyl-[acyl-carrier-protein] synthase I: fabB; 3-oxoacyl-[acyl-carrier-protein] synthase II: fabF.
3-Oxoacyl-[acyl-carrier protein] <=> (3R)-3-Hydroxyacyl-[acyl-carrier protein]. (3R)-3-Hydroxyacyl-[acyl-carrier protein] + NADP+ <=> 3-Oxoacyl-[acyl-carrier protein] + NADPH + H+ (R02767, EC 1.1.1.100). Catalysed by 3-oxoacyl-[acyl-carrier protein] reductase: FXN65_06715, FXN65_07555, FXN65_09000, FXN65_11985, FXN65_12795, fabG, FXN65_22710, FXN65_24620.
(3R)-3-Hydroxyacyl-[acyl-carrier protein] <=> trans-2,3-Dehydroacyl-[acyl-carrier protein]. (3R)-3-Hydroxyacyl-[acyl-carrier protein] <=> trans-2,3-Dehydroacyl-[acyl-carrier protein] + H2O (R10208, EC 4.2.1.59). Catalysed by 3-hydroxyacyl-[acyl-carrier protein] dehydratase / trans-2-decenoyl-[acyl-carrier protein] isomerase: fabA; 3-hydroxyacyl-[acyl-carrier-protein] dehydratase: fabZ.
trans-2,3-Dehydroacyl-[acyl-carrier protein] <=> Acyl-[acyl-carrier protein]. Acyl-[acyl-carrier protein] + NAD+ <=> trans-2,3-Dehydroacyl-[acyl-carrier protein] + NADH + H+ (R01403, EC 1.3.1.9). Catalysed by enoyl-[acyl-carrier protein] reductase I: FXN65_18000.
trans-2,3-Dehydroacyl-[acyl-carrier protein] <=> Acyl-[acyl-carrier protein]. Acyl-[acyl-carrier protein] + NADP+ <=> trans-2,3-Dehydroacyl-[acyl-carrier protein] + NADPH + H+ (R01404, EC 1.3.1.10). Catalysed by enoyl-[acyl-carrier protein] reductase I: FXN65_18000.
Hexadecanoyl-[acp] + Malonyl-[acyl-carrier protein] => 3-Oxostearoyl-[acp]. Hexadecanoyl-[acp] + Malonyl-[acyl-carrier protein] <=> 3-Oxostearoyl-[acp] + Acyl-carrier protein + CO2 (R07762, EC 2.3.1.179, 2.3.1.41). Catalysed by 3-oxoacyl-[acyl-carrier-protein] synthase I: fabB; 3-oxoacyl-[acyl-carrier-protein] synthase II: fabF.
3-Oxostearoyl-[acp] <=> (3R)-3-Hydroxyoctadecanoyl-[acyl-carrier protein]. 3-Oxostearoyl-[acp] + NADPH + H+ <=> (3R)-3-Hydroxyoctadecanoyl-[acyl-carrier protein] + NADP+ (R07763, EC 1.1.1.100). Catalysed by 3-oxoacyl-[acyl-carrier protein] reductase: FXN65_06715, FXN65_07555, FXN65_09000, FXN65_11985, FXN65_12795, fabG, FXN65_22710, FXN65_24620.
(3R)-3-Hydroxyoctadecanoyl-[acyl-carrier protein] <=> (2E)-Octadecenoyl-[acp]. (3R)-3-Hydroxyoctadecanoyl-[acyl-carrier protein] <=> (2E)-Octadecenoyl-[acp] + H2O (R07764, EC 2.3.1.-, 4.2.1.-). Catalysed by 3-hydroxyacyl-[acyl-carrier-protein] dehydratase: fabZ.
(2E)-Octadecenoyl-[acp] <=> Octadecanoyl-[acyl-carrier protein]. (2E)-Octadecenoyl-[acp] + NADH + H+ <=> Octadecanoyl-[acyl-carrier protein] + NAD+ (R07765, EC 1.3.1.9). Catalysed by enoyl-[acyl-carrier protein] reductase I: FXN65_18000.
trans-Dec-2-enoyl-[acp] <=> cis-Dec-3-enoyl-[acp] (R07639, EC 5.3.3.14). Catalysed by 3-hydroxyacyl-[acyl-carrier protein] dehydratase / trans-2-decenoyl-[acyl-carrier protein] isomerase: fabA.
Long-chain fatty acid => Long-chain acyl-CoA. ATP + Long-chain fatty acid + CoA <=> AMP + Diphosphate + Long-chain acyl-CoA (R00390, EC 6.2.1.3). Catalysed by long-chain-fatty-acid---CoA ligase: FXN65_10220, FXN65_13125, FXN65_13580, FXN65_19640, FXN65_20505, FXN65_20510.

Other genes on the map:
FXN65_13965: acyl carrier protein [K02078]
acpP (FXN65_18610): acyl carrier protein [K02078]
FXN65_06385: SDR family oxidoreductase [K28220; EC 1.1.-.-]

This pathway is Fatty acid biosynthesis - Metapseudomonas lalkuanensis.
KEGG pathway plal00061
Class: Metabolism > Lipid metabolism

Modules complete in this genome:
beta-Oxidation, acyl-CoA synthesis (M00086)
Fatty acid biosynthesis, initiation (M00082)
Fatty acid biosynthesis, elongation (M00083)
